# Tryptophan metabolism - Geoalkalibacter subterraneus
KEGG pathway gsb00380
Organism: Geoalkalibacter subterraneus (Prokaryotes > Bacteria > Thermodesulfobacteriota > Geoalkalibacter)
Derived from the reference map by orthology, which does not show that the pathway is active here.
Class: Metabolism > Amino acid metabolism

## Reactions
* 3-Hydroxyanthranilate => Cinnavalininate. 2 3-Hydroxyanthranilate + 4 Oxygen <=> Cinnavalininate + 2 Superoxide + 2 Hydrogen peroxide + 2 H+ (R02670, EC 1.11.1.6). Catalysed by catalase: GSUB_01505.
* 2-Oxoadipate => Glutaryl-CoA. 2-Oxoadipate + CoA + NAD+ <=> Glutaryl-CoA + CO2 + NADH + H+ (R01933, EC 1.2.1.-). Catalysed by dihydrolipoyl dehydrogenase: GSUB_12350; 2-oxoglutarate dehydrogenase E2 component (dihydrolipoamide succinyltransferase): GSUB_02645.
* Acetoacetyl-CoA => Acetyl-CoA. 2 Acetyl-CoA <=> CoA + Acetoacetyl-CoA (R00238, EC 2.3.1.9). Catalysed by acetyl-CoA C-acetyltransferase: GSUB_09590.
